One subsystem of EMBL GEMs Mycobacterium peregrinum CSUR P2098, a genome-scale metabolic model of Mycobacterium peregrinum CSUR P2098: 4 reactions and 3 genes.
The model file names no subsystems; reactions are grouped by the subsystem or pathway that their identifiers have in BiGG, VMH, KEGG or MetaCyc, so a group may be only a fragment of its pathway.

1. Glycerate kinase, EC 2.7.1.31
   ATP + (R)-Glycerate -> 3-Phospho-D-glycerate + ADP + H+  (cytosol)
   Genes: WP_055112944.1

2. Glycolate dehydrogenase (NAD), EC 1.1.1.79
   Glyoxylate + H+ + Nicotinamide adenine dinucleotide - reduced -> Glycolate + Nicotinamide adenine dinucleotide  (cytosol)
   Genes: WP_055118048.1 or WP_055118467.1

3. Glycolate dehydrogenase (NADP), EC 1.1.1.79
   Glyoxylate + H+ + Nicotinamide adenine dinucleotide phosphate - reduced -> Glycolate + Nicotinamide adenine dinucleotide phosphate  (cytosol)
   Genes: WP_055118048.1

4. OXACOAL, EC 6.2.1.8
   ATP + Coenzyme A + Oxalate -> AMP + Oxalyl-CoA + Diphosphate  (cytosol)

Genes: WP_055112944.1, WP_055118048.1, WP_055118467.1

Subsystem: Glyoxylate Metabolism